EMBL GEMs Rathayibacter toxicus WAC3373: Galactose metabolism
Organism: Rathayibacter toxicus WAC3373
3 reactions and 1 gene.
The model file names no subsystems; reactions are grouped by the subsystem or pathway that their identifiers have in BiGG, VMH, KEGG or MetaCyc, so a group may be only a fragment of its pathway.

- Alpha-D-Galactose 1-phosphate + H+ + UTP <=> Diphosphate + UDPgalactose in the cytosol. Galactose 1 phosphate uridylyltransferase (EC 2.7.7.64), encoded by galT.
- H2O + Tryptophanyl-beta-D-glucuronide => D-Glucuronate + H+ + L-Tryptophan in the cytosol. Beta-glucuronidase (tryptophanyl), no gene assigned.
- L-Tryptophan + UDP-D-glucuronate <=> UDP + Tryptophanyl-beta-D-glucuronide in the cytosol. Glucuronosyltransferase (tryptophanyl), no gene assigned.